D-alanine biosynthesis in Actinomyces urogenitalis DSM 15434

Class: Amino-acid biosynthesis. Proteins placed by automatic annotation (unreviewed entries).

Sub-pathway: D-alanine from L-alanine
Step 1 of 1: alanine racemase (EC 5.1.1.1). Genes: alr (HMPREF0058_1464, C0W6H0)
  L-alanine = D-alanine [RHEA:20249]
